Glyoxylate and dicarboxylate metabolism in Pedobacter steynii DX4
Subsystem of EMBL GEMs Pedobacter steynii DX4, a genome-scale metabolic model of Pedobacter steynii DX4. It holds 4 reactions and 4 genes.
The model file names no subsystems; reactions are grouped by the subsystem or pathway that their identifiers have in BiGG, VMH, KEGG or MetaCyc, so a group may be only a fragment of its pathway.

- Formate [cytosol] + 2 Ferricytochrome c6 [periplasm] => CO2 [cytosol] + H+ [cytosol] + 2 Ferrocytochrome c6 [periplasm]. Formate Dehydrogenase (ferrocytochrome c6) (periplasm), encoded by WP_069380765.1.
- Glycolate + O2 => Glyoxylate + Hydrogen peroxide in the cytosol. Glycolate oxidase (EC 1.1.3.15), encoded by WP_069380975.1.
- Glyoxylate + H2O + NAD+ => 2 H+ + NADH + Oxalate in the cytosol. Glyoxylate oxidase, encoded by WP_069378338.1.
- Glycine + H2O + O2 => Glyoxylate + Hydrogen peroxide + Ammonium in the cytosol. Glycine oxidase (EC 1.4.3.19, 1.4.3.3), encoded by WP_069377903.1.

Genes: WP_069380765.1, WP_069378338.1, WP_069380975.1, WP_069377903.1